AGORA2 Acinetobacter pittii WC 136: Transport, periplasmatic (part 1 of 2)
Organism: Acinetobacter pittii WC 136
317 reactions.

1. 2-Hydroxyphenylacetate diffusion extracellular to periplasm
   2-Hydroxyphenylacetate [extracellular space] <=> 2-Hydroxyphenylacetate [periplasm]

2. 2-Hydroxyphenylacetate transport in via proton symport reversible, periplasmatic
   2-Hydroxyphenylacetate [periplasm] + H+ [periplasm] <=> 2-Hydroxyphenylacetate [cytosol] + H+ [cytosol]

3. 4-Aminobutanoate diffusion extracellular to periplasm
   4-Aminobutanoate [extracellular space] <=> 4-Aminobutanoate [periplasm]

4. Transport of 4-Aminobutyrate  via Proton Symport, Reversible, periplasmatic
   4-Aminobutanoate [periplasm] + H+ [periplasm] <=> 4-Aminobutanoate [cytosol] + H+ [cytosol]

5. 7-Aminoclonazepam diffusion extracellular to periplasm
   7-Aminoclonazepam [extracellular space] <=> 7-Aminoclonazepam [periplasm]

6. 7-Aminoclonazepam transport, reversible, hypothetical reaction, periplasmatic
   7-Aminoclonazepam [periplasm] <=> 7-Aminoclonazepam [cytosol]

7. acetoacetate diffusion extracellular to periplasm
   Acetoacetate [extracellular space] <=> Acetoacetate [periplasm]

8. Acetoacetate Transport via Proton Symport, periplasmatic
   Acetoacetate [periplasm] + H+ [periplasm] <=> Acetoacetate [cytosol] + H+ [cytosol]

9. N-acetyl-D-glucosamine diffusion extracellular to periplasm
   N-acetyl-D-glucosamine [extracellular space] <=> N-acetyl-D-glucosamine [periplasm]

10. N-Acetyl-D-glucosamine transport via PEP:Pyr PTS, periplasmatic
   N-acetyl-D-glucosamine [periplasm] + Phosphoenolpyruvate [cytosol] => N-acetyl-D-glucosamine 6-phosphate(2-) [cytosol] + Pyruvate [cytosol]

11. acetate diffusion extracellular to periplasm
   Acetate [extracellular space] <=> Acetate [periplasm]

12. acetate transporter, periplasmatic
   Acetate [periplasm] <=> Acetate [cytosol]

13. Adenine diffusion extracellular to periplasm
   Adenine [extracellular space] <=> Adenine [periplasm]

14. Adenosylcobalamin diffusion extracellular to periplasm
   Adenosylcobalamin [extracellular space] <=> Adenosylcobalamin [periplasm]

15. Adenosylcobalamin transport via ABC system, periplasmatic
   Adenosylcobalamin [periplasm] + ATP [cytosol] + H2O [cytosol] => Adenosylcobalamin [cytosol] + ADP [cytosol] + H+ [cytosol] + phosphate [cytosol]

16. 2-Oxoglutarate diffusion extracellular to periplasm
   2-Oxoglutarate [extracellular space] <=> 2-Oxoglutarate [periplasm]

17. 2-oxoglutarate reversible transport via symport, periplasmatic
   2-Oxoglutarate [periplasm] + H+ [periplasm] <=> 2-Oxoglutarate [cytosol] + H+ [cytosol]

18. L-alanyl-L-aspartate diffusion extracellular to periplasm
   L-alanyl-L-aspartate [extracellular space] <=> L-alanyl-L-aspartate [periplasm]

19. L-alanyl-L-aspartate transport via ABC system, periplasmatic
   L-alanyl-L-aspartate [periplasm] + ATP [cytosol] + H2O [cytosol] => ADP [cytosol] + L-alanyl-L-aspartate [cytosol] + H+ [cytosol] + phosphate [cytosol]

20. L-alanyl-L-glutamine diffusion extracellular to periplasm
   L-alanyl-L-glutamine [extracellular space] <=> L-alanyl-L-glutamine [periplasm]

21. L-alanyl-L-glutamine transport via ABC system, periplasmatic
   L-alanyl-L-glutamine [periplasm] + ATP [cytosol] + H2O [cytosol] => ADP [cytosol] + L-alanyl-L-glutamine [cytosol] + H+ [cytosol] + phosphate [cytosol]

22. L-alanyl-L-glutamate diffusion extracellular to periplasm
   L-alanyl-L-glutamate [extracellular space] <=> L-alanyl-L-glutamate [periplasm]

23. L-alanyl-L-glutamate transport via ABC system, periplasmatic
   L-alanyl-L-glutamate [periplasm] + ATP [cytosol] + H2O [cytosol] => ADP [cytosol] + L-alanyl-L-glutamate [cytosol] + H+ [cytosol] + phosphate [cytosol]

24. L-alanylglycine diffusion extracellular to periplasm
   L-alanylglycine [extracellular space] <=> L-alanylglycine [periplasm]

25. L-alanylglycine transport via ABC system, periplasmatic
   L-alanylglycine [periplasm] + ATP [cytosol] + H2O [cytosol] => ADP [cytosol] + L-alanylglycine [cytosol] + H+ [cytosol] + phosphate [cytosol]

26. L-alanyl-L-histidine diffusion extracellular to periplasm
   L-alanyl-L-histidine [extracellular space] <=> L-alanyl-L-histidine [periplasm]

27. L-alanyl-L-histidine transport via ABC system, periplasmatic
   L-alanyl-L-histidine [periplasm] + ATP [cytosol] + H2O [cytosol] => ADP [cytosol] + L-alanyl-L-histidine [cytosol] + H+ [cytosol] + phosphate [cytosol]

28. L-alanyl-L-leucine diffusion extracellular to periplasm
   L-alanyl-L-leucine [extracellular space] <=> L-alanyl-L-leucine [periplasm]

29. L-alanyl-L-leucine transport via ABC system, periplasmatic
   L-alanyl-L-leucine [periplasm] + ATP [cytosol] + H2O [cytosol] => ADP [cytosol] + L-alanyl-L-leucine [cytosol] + H+ [cytosol] + phosphate [cytosol]

30. L-alanyl-L-threonine diffusion extracellular to periplasm
   L-alanyl-L-threonine [extracellular space] <=> L-alanyl-L-threonine [periplasm]

31. L-alanyl-L-threonine transport via ABC system, periplasmatic
   L-alanyl-L-threonine [periplasm] + ATP [cytosol] + H2O [cytosol] => ADP [cytosol] + L-alanyl-L-threonine [cytosol] + H+ [cytosol] + phosphate [cytosol]

32. D-alanine diffusion extracellular to periplasm
   D-alanine [extracellular space] <=> D-alanine [periplasm]

33. D-Alanine Transport via Proton Symport, periplasmatic
   D-alanine [periplasm] + H+ [periplasm] <=> D-alanine [cytosol] + H+ [cytosol]

34. L-alanine diffusion extracellular to periplasm
   L-alanine [extracellular space] <=> L-alanine [periplasm]

35. Transport of Alanine via Pat4, periplasmatic
   L-alanine [periplasm] <=> L-alanine [cytosol]

36. Alanine-Sodium Symporter, periplasmatic
   L-alanine [periplasm] + Sodium [periplasm] => L-alanine [cytosol] + Sodium [cytosol]

37. Allantoin diffusion extracellular to periplasm
   Allantoin [extracellular space] <=> Allantoin [periplasm]

38. Allatoin transport in via proton symport, periplasmatic
   Allantoin [periplasm] + H+ [periplasm] <=> Allantoin [cytosol] + H+ [cytosol]

39. 7-Amino Nitrozepam diffusion extracellular to periplasm
   7-Amino Nitrozepam [extracellular space] <=> 7-Amino Nitrozepam [periplasm]

40. 7-Amino Nitrozepam transport, reversible, hypothetical reaction, periplasmatic
   7-Amino Nitrozepam [periplasm] <=> 7-Amino Nitrozepam [cytosol]

41. L-arabinose diffusion extracellular to periplasm
   L-arabinose [extracellular space] <=> L-arabinose [periplasm]

42. L-arabinose transport via ABC system, periplasmatic, EC 3.6.3.17
   L-arabinose [periplasm] + ATP [cytosol] + H2O [cytosol] => ADP [cytosol] + L-arabinose [cytosol] + H+ [cytosol] + phosphate [cytosol]

43. Arbutin diffusion extracellular to periplasm
   Arbutin [extracellular space] <=> Arbutin [periplasm]

44. arbutin transport via PEP:Pyr PTS, periplasmatic
   Arbutin [periplasm] + Phosphoenolpyruvate [cytosol] => Arbutin 6-phosphate [cytosol] + Pyruvate [cytosol]

45. L-arginine diffusion extracellular to periplasm
   L-arginine [extracellular space] <=> L-arginine [periplasm]

46. L arginine transport in via proton symport, periplasmatic
   L-arginine [periplasm] + H+ [periplasm] => L-arginine [cytosol] + H+ [cytosol]

47. Y+Lat2 Utilized Transport, periplasmatic
   L-arginine [periplasm] + Ornithine [cytosol] <=> L-arginine [cytosol] + Ornithine [periplasm]

48. ornithine transport via ABC system, periplasmatic, EC 3.6.3.21
   ATP [cytosol] + H2O [cytosol] + Ornithine [periplasm] => ADP [cytosol] + H+ [cytosol] + Ornithine [cytosol] + phosphate [cytosol]

49. orntithine reversible transport in via proton symport, periplasmatic
   H+ [periplasm] + Ornithine [periplasm] <=> H+ [cytosol] + Ornithine [cytosol]

50. Ornithine diffusion extracellular to periplasm
   Ornithine [extracellular space] <=> Ornithine [periplasm]

51. L-aspartate diffusion extracellular to periplasm
   L-aspartate [extracellular space] <=> L-aspartate [periplasm]

52. L-aspartate transport via ABC system, periplasmatic, EC 3.6.3.21
   L-aspartate [periplasm] + ATP [cytosol] + H2O [cytosol] => ADP [cytosol] + L-aspartate [cytosol] + H+ [cytosol] + phosphate [cytosol]

53. L-aspartate reversible transport via proton symport, periplasmatic
   L-aspartate [periplasm] + H+ [periplasm] <=> L-aspartate [cytosol] + H+ [cytosol]

54. Aspartate transport via proton symport (2 H) irreversible, periplasmatic
   L-aspartate [periplasm] + 2 H+ [periplasm] => L-aspartate [cytosol] + 2 H+ [cytosol]

55. (R)-3-hydroxybutyrate diffusion extracellular to periplasm
   (R)-3-hydroxybutyrate [extracellular space] <=> (R)-3-hydroxybutyrate [periplasm]

56. Transport of (R)-3-hydroxybutanoate [extraorganism-cytosol](passive), periplasmatic
   (R)-3-hydroxybutyrate [periplasm] <=> (R)-3-hydroxybutyrate [cytosol]

57. butanesulfonate diffusion extracellular to periplasm
   butanesulfonate [extracellular space] <=> butanesulfonate [periplasm]

58. butanesulfonate transport via ABC system, periplasmatic
   ATP [cytosol] + butanesulfonate [periplasm] + H2O [cytosol] => ADP [cytosol] + butanesulfonate [cytosol] + H+ [cytosol] + phosphate [cytosol]

59. butyrate diffusion extracellular to periplasm
   Butyrate [extracellular space] <=> Butyrate [periplasm]

60. Butyrate Transport via Proton Symport, Reversible, periplasmatic
   Butyrate [periplasm] + H+ [periplasm] <=> Butyrate [cytosol] + H+ [cytosol]

61. calcium(2+) diffusion extracellular to periplasm, EC 3.6.3.8
   calcium(2+) [extracellular space] <=> calcium(2+) [periplasm]

62. Calcium transport via proton antiport, irreversible, periplasmatic
   calcium(2+) [periplasm] + H+ [cytosol] => calcium(2+) [cytosol] + H+ [periplasm]

63. Cob(I)alamin diffusion extracellular to periplasm
   Cob(I)alamin [extracellular space] <=> Cob(I)alamin [periplasm]

64. Cob(1)alamin transport via ABC system, periplasmatic, EC 3.6.3.33
   ATP [cytosol] + Cob(I)alamin [periplasm] + H2O [cytosol] => ADP [cytosol] + Cob(I)alamin [cytosol] + H+ [cytosol] + phosphate [cytosol]

65. Cob(II)alamin diffusion extracellular to periplasm
   Cob(II)alamin [extracellular space] <=> Cob(II)alamin [periplasm]

66. Cob(II)alamin transport via ABC system, periplasmatic
   ATP [cytosol] + Cob(II)alamin [periplasm] + H2O [cytosol] => ADP [cytosol] + Cob(II)alamin [cytosol] + H+ [cytosol] + phosphate [cytosol]

67. cadmium transport out via ABC system, periplasmatic
   ATP [cytosol] + Cadmium [cytosol] + H2O [cytosol] => ADP [cytosol] + Cadmium [periplasm] + H+ [cytosol] + phosphate [cytosol]

68. cadmium transport out via antiport, reversible, periplasmatic
   Cadmium [cytosol] + H+ [periplasm] + potassium [periplasm] <=> Cadmium [periplasm] + H+ [cytosol] + potassium [cytosol]

69. Cadmium diffusion extracellular to periplasm
   Cadmium [extracellular space] <=> Cadmium [periplasm]

70. potassium transport via uniport reversible (facilitated diffusion), periplasmatic
   potassium [periplasm] <=> potassium [cytosol]

71. potassium proton antiporter irreversible, periplasmatic
   H+ [periplasm] + potassium [cytosol] => H+ [cytosol] + potassium [periplasm]

72. potassium diffusion extracellular to periplasm
   potassium [extracellular space] <=> potassium [periplasm]

73. ZN2t4, periplasmatic
   H+ [periplasm] + potassium [periplasm] + Zinc [cytosol] <=> H+ [cytosol] + potassium [cytosol] + Zinc [periplasm]

74. Zinc diffusion extracellular to periplasm
   Zinc [extracellular space] <=> Zinc [periplasm]

75. zinc transport via ABC system, periplasmatic, EC 3.6.3.5
   ATP [cytosol] + H2O [cytosol] + Zinc [periplasm] => ADP [cytosol] + H+ [cytosol] + phosphate [cytosol] + Zinc [cytosol]

76. L-cysteinylglycine diffusion extracellular to periplasm
   L-cysteinylglycine [extracellular space] <=> L-cysteinylglycine [periplasm]

77. L-cysteinylglycine transport via ABC system, periplasmatic
   ATP [cytosol] + L-cysteinylglycine [periplasm] + H2O [cytosol] => ADP [cytosol] + L-cysteinylglycine [cytosol] + H+ [cytosol] + phosphate [cytosol]

78. Chloramphenicol diffusion extracellular to periplasm
   Chloramphenicol [extracellular space] <=> Chloramphenicol [periplasm]

79. Chloramphenicol transport, reversible, hypothetical reaction, periplasmatic
   Chloramphenicol [periplasm] <=> Chloramphenicol [cytosol]

80. Choline diffusion extracellular to periplasm
   Choline [extracellular space] <=> Choline [periplasm]

81. choline transport via proton symport, reversible, periplasmatic
   Choline [periplasm] + H+ [periplasm] <=> Choline [cytosol] + H+ [cytosol]

82. Citrate diffusion extracellular to periplasm
   Citrate [extracellular space] <=> Citrate [periplasm]

83. citrate transport in via proton symport, periplasmatic
   Citrate [periplasm] + H+ [periplasm] => Citrate [cytosol] + H+ [cytosol]

84. iron (III) dicitrate transport via ABC system, periplasmatic
   ATP [cytosol] + 2 Citrate [periplasm] + Fe3+ [periplasm] + H2O [cytosol] => ADP [cytosol] + 2 Citrate [cytosol] + Fe3+ [cytosol] + H+ [cytosol] + phosphate [cytosol]

85. Chloride diffusion extracellular to periplasm
   Chloride [extracellular space] <=> Chloride [periplasm]

86. Major Facilitator(MFS) TCDB:2.A.1.14.6, periplasmatic
   Chloride [periplasm] <=> Chloride [cytosol]

87. carbon dioxide diffusion extracellular to periplasm
   CO2 [extracellular space] <=> CO2 [periplasm]

88. CO2 Transporter via Diffusion, periplasmatic
   CO2 [periplasm] <=> CO2 [cytosol]

89. Co2+ diffusion extracellular to periplasm
   Co2+ [extracellular space] <=> Co2+ [periplasm]

90. cobalt transport in/out via permease (no H+), periplasmatic
   Co2+ [cytosol] <=> Co2+ [periplasm]

91. cytosine diffusion extracellular to periplasm
   cytosine [extracellular space] <=> cytosine [periplasm]

92. cytosine transport in via proton symport, periplasmatic
   cytosine [periplasm] + H+ [periplasm] => cytosine [cytosol] + H+ [cytosol]

93. Cu2+ diffusion extracellular to periplasm
   Cu2+ [extracellular space] <=> Cu2+ [periplasm]

94. Copper transport via ABC system, periplasmatic
   ATP [cytosol] + Cu2+ [periplasm] + H2O [cytosol] => ADP [cytosol] + Cu2+ [cytosol] + H+ [cytosol] + phosphate [cytosol]

95. Copper export via ATPase, periplasmatic
   ATP [cytosol] + Cu2+ [cytosol] + H2O [cytosol] => ADP [cytosol] + Cu2+ [periplasm] + H+ [cytosol] + phosphate [cytosol]

96. Cyanate diffusion extracellular to periplasm
   Cyanate [extracellular space] <=> Cyanate [periplasm]

97. Cyanate transport via proton symport, periplasmatic
   Cyanate [periplasm] + H+ [periplasm] => Cyanate [cytosol] + H+ [cytosol]

98. Clonazepam diffusion extracellular to periplasm
   Clonazepam [extracellular space] <=> Clonazepam [periplasm]

99. Clonazepam transport, reversible, hypothetical reaction, periplasmatic
   Clonazepam [periplasm] <=> Clonazepam [cytosol]

100. ethanesulfonate diffusion extracellular to periplasm
   ethanesulfonate [extracellular space] <=> ethanesulfonate [periplasm]

101. ethanesulfonate transport via ABC system, periplasmatic
   ATP [cytosol] + ethanesulfonate [periplasm] + H2O [cytosol] => ADP [cytosol] + ethanesulfonate [cytosol] + H+ [cytosol] + phosphate [cytosol]

102. Fe2+ diffusion extracellular to periplasm
   Fe2+ [extracellular space] <=> Fe2+ [periplasm]

103. iron (II) transport via ABC system, periplasmatic
   ATP [cytosol] + Fe2+ [periplasm] + H2O [cytosol] => ADP [cytosol] + Fe2+ [cytosol] + H+ [cytosol] + phosphate [cytosol]

104. Fe3+ diffusion extracellular to periplasm
   Fe3+ [extracellular space] <=> Fe3+ [periplasm]

105. iron (III) transport via ABC system, periplasmatic, EC 3.6.3.30
   ATP [cytosol] + Fe3+ [periplasm] + H2O [cytosol] => ADP [cytosol] + Fe3+ [cytosol] + H+ [cytosol] + phosphate [cytosol]

106. Ferrichrome diffusion extracellular to periplasm
   Ferrichrome [extracellular space] <=> Ferrichrome [periplasm]

107. Ferrichrome transport via ABC module, periplasmatic, EC 3.6.3.34
   ATP [cytosol] + Ferrichrome [periplasm] + H2O [cytosol] => ADP [cytosol] + Ferrichrome [cytosol] + H+ [cytosol] + phosphate [cytosol]

108. D-Fructose diffusion extracellular to periplasm
   D-Fructose [extracellular space] <=> D-Fructose [periplasm]

109. D-fructose transport via PEP:Pyr PTS, periplasmatic
   D-Fructose [periplasm] + Phosphoenolpyruvate [cytosol] => D-Fructose 1-phosphate [cytosol] + Pyruvate [cytosol]

110. Fumarate diffusion extracellular to periplasm
   Fumarate [extracellular space] <=> Fumarate [periplasm]

111. Fumarate transport via proton symport (2 H), periplasmatic
   Fumarate [periplasm] + 2 H+ [periplasm] => Fumarate [cytosol] + 2 H+ [cytosol]

112. Fumarate transport via diffusion, periplasmatic
   Fumarate [cytosol] <=> Fumarate [periplasm]

113. D-Galactonate diffusion extracellular to periplasm
   D-Galactonate [extracellular space] <=> D-Galactonate [periplasm]

114. D-galactonate transport via proton symport, reversible, periplasmatic
   D-Galactonate [periplasm] + H+ [periplasm] <=> D-Galactonate [cytosol] + H+ [cytosol]

115. D-Galactarate diffusion extracellular to periplasm
   D-Galactarate [extracellular space] <=> D-Galactarate [periplasm]

116. galactarate transport in via proton symport, periplasmatic
   D-Galactarate [periplasm] + H+ [periplasm] <=> D-Galactarate [cytosol] + H+ [cytosol]

117. galactitol diffusion extracellular to periplasm
   galactitol [extracellular space] <=> galactitol [periplasm]

118. Galactitol transport via PEP:Pyr PTS, periplasmatic
   galactitol [periplasm] + Phosphoenolpyruvate [cytosol] => Galactitol 1-phosphate [cytosol] + Pyruvate [cytosol]

119. D-Glucosamine diffusion extracellular to periplasm
   D-Glucosamine [extracellular space] <=> D-Glucosamine [periplasm]

120. D-glucosamine transport via PEP:Pyr PTS, periplasmatic
   D-Glucosamine [periplasm] + Phosphoenolpyruvate [cytosol] => D-Glucosamine 6-phosphate [cytosol] + Pyruvate [cytosol]

121. glycolaldehyde diffusion extracellular to periplasm
   glycolaldehyde [extracellular space] <=> glycolaldehyde [periplasm]

122. Glycoaldehydye reversible transport, periplasmatic
   glycolaldehyde [periplasm] <=> glycolaldehyde [cytosol]

123. D-gluconate diffusion extracellular to periplasm
   D-gluconate [extracellular space] <=> D-gluconate [periplasm]

124. D-glucarate(2-) diffusion extracellular to periplasm
   D-glucarate(2-) [extracellular space] <=> D-glucarate(2-) [periplasm]

125. glucarate transport in via proton symport, periplasmatic
   D-glucarate(2-) [periplasm] + H+ [periplasm] <=> D-glucarate(2-) [cytosol] + H+ [cytosol]

126. D-glucose diffusion extracellular to periplasm
   D-glucose [extracellular space] <=> D-glucose [periplasm]

127. D-glucose transport via ABC system, periplasmatic, EC 3.6.3.17
   ATP [cytosol] + D-glucose [periplasm] + H2O [cytosol] => ADP [cytosol] + D-glucose [cytosol] + H+ [cytosol] + phosphate [cytosol]

128. D-glucose transport via PEP:Pyr PTS, periplasmatic
   D-glucose [periplasm] + Phosphoenolpyruvate [cytosol] => D-Glucose 6-phosphate [cytosol] + Pyruvate [cytosol]

129. L-glutamate diffusion extracellular to periplasm
   L-glutamate [extracellular space] <=> L-glutamate [periplasm]

130. L-glutamate transport via ABC system, periplasmatic, EC 3.6.3.21
   ATP [cytosol] + L-glutamate [periplasm] + H2O [cytosol] => ADP [cytosol] + L-glutamate [cytosol] + H+ [cytosol] + phosphate [cytosol]

131. L-glutamate transport via proton symport, reversible, periplasmatic
   L-glutamate [periplasm] + H+ [periplasm] <=> L-glutamate [cytosol] + H+ [cytosol]

132. Na+/glutamate symport (reversible), periplasmatic
   L-glutamate [periplasm] + Sodium [periplasm] <=> L-glutamate [cytosol] + Sodium [cytosol]

133. Glycyl-L-asparagine diffusion extracellular to periplasm
   Glycyl-L-asparagine [extracellular space] <=> Glycyl-L-asparagine [periplasm]

134. Glycyl-L-asparagine transport via ABC system, periplasmatic
   ATP [cytosol] + Glycyl-L-asparagine [periplasm] + H2O [cytosol] => ADP [cytosol] + Glycyl-L-asparagine [cytosol] + H+ [cytosol] + phosphate [cytosol]

135. Glycyl-L-aspartate diffusion extracellular to periplasm
   Glycyl-L-aspartate [extracellular space] <=> Glycyl-L-aspartate [periplasm]

136. Glycyl-L-aspartate transport via ABC system, periplasmatic
   ATP [cytosol] + Glycyl-L-aspartate [periplasm] + H2O [cytosol] => ADP [cytosol] + Glycyl-L-aspartate [cytosol] + H+ [cytosol] + phosphate [cytosol]

137. glycine betaine diffusion extracellular to periplasm
   glycine betaine [extracellular space] <=> glycine betaine [periplasm]

138. Glycine betaine transport via ABC system, periplasmatic
   ATP [cytosol] + glycine betaine [periplasm] + H2O [cytosol] => ADP [cytosol] + glycine betaine [cytosol] + H+ [cytosol] + phosphate [cytosol]

139. Glycine betaine transport via proton symport, reversible, periplasmatic
   glycine betaine [periplasm] + H+ [periplasm] <=> glycine betaine [cytosol] + H+ [cytosol]

140. Gly-Cys diffusion extracellular to periplasm
   Gly-Cys [extracellular space] <=> Gly-Cys [periplasm]

141. Gly-Cys ABC transporter, periplasmatic
   ATP [cytosol] + Gly-Cys [periplasm] + H2O [cytosol] => ADP [cytosol] + Gly-Cys [cytosol] + H+ [cytosol] + phosphate [cytosol]

142. Glycyl-L-glutamine diffusion extracellular to periplasm
   Glycyl-L-glutamine [extracellular space] <=> Glycyl-L-glutamine [periplasm]

143. Glycyl-L-glutamine transport via ABC system, periplasmatic
   ATP [cytosol] + Glycyl-L-glutamine [periplasm] + H2O [cytosol] => ADP [cytosol] + Glycyl-L-glutamine [cytosol] + H+ [cytosol] + phosphate [cytosol]

144. Glycyl-L-glutamate diffusion extracellular to periplasm
   Glycyl-L-glutamate [extracellular space] <=> Glycyl-L-glutamate [periplasm]

145. Glycyl-L-glutamate transport via ABC system, periplasmatic
   ATP [cytosol] + Glycyl-L-glutamate [periplasm] + H2O [cytosol] => ADP [cytosol] + Glycyl-L-glutamate [cytosol] + H+ [cytosol] + phosphate [cytosol]

146. Glycylleucine diffusion extracellular to periplasm
   Glycylleucine [extracellular space] <=> Glycylleucine [periplasm]

147. Transport of Glycylleucine by the Apical Pept1 Amino Acid Transporters, periplasmatic
   Glycylleucine [periplasm] + H+ [periplasm] => Glycylleucine [cytosol] + H+ [cytosol]

148. Glycyl-L-methionine diffusion extracellular to periplasm
   Glycyl-L-methionine [extracellular space] <=> Glycyl-L-methionine [periplasm]

149. Glycyl-L-methionine transport via ABC system, periplasmatic
   ATP [cytosol] + Glycyl-L-methionine [periplasm] + H2O [cytosol] => ADP [cytosol] + Glycyl-L-methionine [cytosol] + H+ [cytosol] + phosphate [cytosol]

150. Glycylphenylalanine diffusion extracellular to periplasm
   Glycylphenylalanine [extracellular space] <=> Glycylphenylalanine [periplasm]

151. Glycyl-L-phenylalanine transport via ABC system, periplasmatic
   ATP [cytosol] + Glycylphenylalanine [periplasm] + H2O [cytosol] => ADP [cytosol] + Glycylphenylalanine [cytosol] + H+ [cytosol] + phosphate [cytosol]

152. Glycylproline diffusion extracellular to periplasm
   Glycylproline [extracellular space] <=> Glycylproline [periplasm]

153. Glycyl-L-proline transport via ABC system, periplasmatic
   ATP [cytosol] + Glycylproline [periplasm] + H2O [cytosol] => ADP [cytosol] + Glycylproline [cytosol] + H+ [cytosol] + phosphate [cytosol]

154. Glycyl-L-tyrosine diffusion extracellular to periplasm
   Glycyl-L-tyrosine [extracellular space] <=> Glycyl-L-tyrosine [periplasm]